# DNA damage response > homologous recombination repair (HR) > BRCC DNA-damage response complex

Organism: Zostera marina
Source: MapMan bin assignment (PLAZA 5.0)

DNA damage response > homologous recombination repair (HR) > BRCC DNA-damage response complex > component BRCA2 (1):
Zosma02g21850

DNA damage response > homologous recombination repair (HR) > BRCC DNA-damage response complex > component BRCC36 (1):
- Zosma01g07790

DNA damage response > homologous recombination repair (HR) > BRCC DNA-damage response complex > component BRCC45 (1):
Zosma04g22860

DNA damage response > homologous recombination repair (HR) > BRCC DNA-damage response complex > component RAD51 (1):
Zosma03g25360

DNA damage response > homologous recombination repair (HR) > BRCC DNA-damage response complex > component NBA1 (1):
Zosma05g25410

Identifier: 14.3.2
Parent bin: DNA damage response > homologous recombination repair (HR)
Child terms with annotated genes: DNA damage response > homologous recombination repair (HR) > BRCC DNA-damage response complex > component BRCA2 (1); DNA damage response > homologous recombination repair (HR) > BRCC DNA-damage response complex > component BRCC36 (1); DNA damage response > homologous recombination repair (HR) > BRCC DNA-damage response complex > component BRCC45 (1); DNA damage response > homologous recombination repair (HR) > BRCC DNA-damage response complex > component RAD51 (1); DNA damage response > homologous recombination repair (HR) > BRCC DNA-damage response complex > component NBA1 (1)
